Pathway: Homologous recombination - Yersinia pestis CO92 (biovar Orientalis)
KEGG pathway ype03440
Organism: Yersinia pestis CO92 (biovar Orientalis) (Prokaryotes > Bacteria > Enterobacteria > Yersinia)
Genes are placed on KEGG's reference pathway by orthology. The organism may not use every step.
Class: Genetic Information Processing > Replication and repair

Homologous recombination (HR) is essential for the accurate repair of DNA double-strand breaks (DSBs), potentially lethal lesions. HR takes place in the late S-G2 phase of the cell cycle and involves the generation of a single-stranded region of DNA, followed by strand invasion, formation of a Holliday junction, DNA synthesis using the intact strand as a template, branch migration and resolution. It is investigated that RecA/Rad51 family proteins play a central role. The breast cancer susceptibility protein Brca2 and the RecQ helicase BLM (Bloom syndrome mutated) are tumor suppressors that maintain genome integrity, at least in part, through HR.

Genes:
  recJ (YPO0890): single-stranded-DNA-specific exonuclease [K07462; EC 3.1.-.-]
  exrB (YPO0325): single-strand binding protein [K03111]
  recF (YPO4095): DNA metabolism protein [K03629]
  recO (YPO2720): DNA repair protein [K03584]
  recR (YPO3120): recombination protein RecR [K06187]
  lexB (YPO3307): RecA protein [K03553]
  polA (YPO0017): DNA polymerase I [K02335; EC 2.7.7.7]
  ruvA (YPO2057): Holliday junction DNA helicase [K03550]
  ruvB (YPO2058): Holliday junction DNA helicase [K03551; EC 5.6.2.4]
  ruvC (YPO2056): crossover junction endodeoxyribonuclease [K01159; EC 3.1.21.10]
  recG (YPO0036): ATP-dependent DNA helicase [K03655; EC 5.6.2.4]
  recB (YPO1020): exodeoxyribonuclease V beta chain [K03582; EC 3.1.11.5]
  recC (YPO1018): exodeoxyribonuclease V gamma chain [K03583; EC 3.1.11.5]
  recD (YPO1021): exodeoxyribonuclease V alpha chain [K03581; EC 3.1.11.5]
  dnaE (YPO1059): DNA polymerase III, alpha chain [K02337; EC 2.7.7.7]
  dnaN (YPO4096): DNA polymerase III, beta subunit protein [K02338; EC 2.7.7.7]
  dnaX (YPO3122): DNA polymerase III subunit Tau (contains DNA polymerase III subunit Gamma) [K02343; EC 2.7.7.7]
  holA (YPO2608): DNA polymerase III, delta subunit [K02340; EC 2.7.7.7]
  holB (YPO1606): DNA polymerase III, delta' subunit [K02341; EC 2.7.7.7]
  dnaQ (YPO1082): DNA polymerase III, epsilon chain [K02342; EC 2.7.7.7]
  holE (YPO1782): DNA polymerase III, theta subunit [K02345; EC 2.7.7.7]
  holC (YPO3442): DNA polymerase III, chi subunit [K02339; EC 2.7.7.7]
  b4372 (YPO0428): DNA polymerase III, psi subunit [K02344; EC 2.7.7.7]
  priA (YPO0110): primosomal protein n' [K04066; EC 5.6.2.4]
  priB (YPO3538): primosomal replication protein n [K02686]
  priC (YPO3127): primosomal replication protein n'' [K04067]
